CTP biosynthesis via de novo pathway in Streptomyces xanthii

Class: Pyrimidine metabolism. Proteins placed by automatic annotation (unreviewed entries).

Sub-pathway: UDP from UMP (UMPK route)
Step 1 of 1: UMP kinase (EC 2.7.4.22). Genes: pyrH (IAG42_09550, A0A7H1B543)
  UMP + ATP = UDP + ADP [RHEA:24400]

Sub-pathway: CTP from UDP
Step 2 of 2: CTP synthase (glutamine hydrolyzing) (EC 6.3.4.2). Genes: pyrG (IAG42_27990, A0A7H1BE96)
  UTP + L-glutamine + ATP + H2O = CTP + L-glutamate + ADP + phosphate + 2 H(+) [RHEA:26426]
  L-glutamine + H2O = L-glutamate + NH4(+) [RHEA:15889]
  UTP + NH4(+) + ATP = CTP + ADP + phosphate + 2 H(+) [RHEA:16597]
